Glycogen biosynthesis in Aspergillus eucalypticola CBS 122712

Class: Glycan biosynthesis. Proteins placed by automatic annotation (unreviewed entries).

Member: glycogen(starch) synthase (EC 2.4.1.11). Genes: BO83DRAFT_108664 (A0A317UZ86)
  [(1->4)-alpha-D-glucosyl](n) + UDP-alpha-D-glucose = [(1->4)-alpha-D-glucosyl](n+1) + UDP + H(+) [RHEA:18549]
Other members. Genes: BO83DRAFT_376648 (A0A317VV04)
